Mureine biosynthesis in Escherichia coli O157 H7 str Sakai

Genome GCF_000008865.2 (Gammaproteobacteria); 11 of 11 orthologous groups present.

- MurA, UDP-N-acetylglucosamine enolpyruvyl transferase (COG0766; EC 2.5.1.7): ECs_4068 (NP_312095.1, 419 aa)
  phosphoenolpyruvate + UDP-N-acetyl-alpha-D-glucosamine = UDP-N-acetyl-3-O-(1-carboxyvinyl)-alpha-D-glucosamine + phosphate
- MurB, UDP-N-acetylmuramate dehydrogenase (COG0812; 1.3.1.98): ECs_4899 (NP_312926.1, 342 aa)
  UDP-N-acetyl-alpha-D-muramate + NADP(+) = UDP-N-acetyl-3-O-(1-carboxyvinyl)-alpha-D-glucosamine + NADPH + H(+)
- MurC, UDP-N-acetylmuramate-alanine ligase (COG0773; EC 6.3.2.8): ECs_0095 (NP_308122.1, 491 aa), ECs_5210 (NP_313237.1, 457 aa)
  UDP-N-acetyl-alpha-D-muramate + L-alanine + ATP = UDP-N-acetyl-alpha-D-muramoyl-L-alanine + ADP + phosphate + H(+)
- MurD, UDP-N-acetylmuramoylalanine-D-glutamate ligase (COG0771; EC 6.3.2.9): ECs_0092 (NP_308119.1, 438 aa)
  UDP-N-acetyl-alpha-D-muramoyl-L-alanine + D-glutamate + ATP = UDP-N-acetyl-alpha-D-muramoyl-L-alanyl-D-glutamate + ADP + phosphate + H(+)
- MurE, UDP-N-acetylmuramyl tripeptide synthase (COG0769; EC 6.3.2.13): ECs_0089 (NP_308116.1, 495 aa)
  UDP-N-acetyl-alpha-D-muramoyl-L-alanyl-D-glutamate + meso-2,6-diaminopimelate + ATP = UDP-N-acetyl-alpha-D-muramoyl-L-alanyl-gamma-D-glutamyl-meso-2,6-diaminopimelate + ADP + phosphate + H(+)
- MurF, UDP-N-acetylmuramyl pentapeptide synthase (COG0770; EC 6.3.2.10): ECs_0090 (NP_308117.1, 452 aa)
  UDP-N-acetyl-alpha-D-muramoyl-L-alanyl-gamma-D-glutamyl-L-lysine + D-alanyl-D-alanine + ATP = UDP-N-acetyl-alpha-D-muramoyl-L-alanyl-gamma-D-glutamyl-L-lysyl-D-alanyl-D-alanine + ADP + phosphate + H(+)
- Rfe, UDP-N-acetylmuramyl pentapeptide phosphotransferase/UDP-N-acetylglucosamine-1-phosphate transferase (COG0472; EC 2.7.8.13): ECs_0091 (NP_308118.1, 360 aa), ECs_4717 (NP_312744.1, 367 aa)
  UDP-N-acetyl-alpha-D-muramoyl-L-alanyl-gamma-D-glutamyl-L-lysyl-D-alanyl-D-alanine + di-trans,octa-cis-undecaprenyl phosphate = Mur2Ac(oyl-L-Ala-gamma-D-Glu-L-Lys-D-Ala-D-Ala)-di-trans,octa-cis-undecaprenyl diphosphate + UMP
- MurG, UDP-N-acetylglucosamine:LPS N-acetylglucosamine transferase (COG0707; EC 2.4.1.227): ECs_0094 (NP_308121.1, 355 aa)
  Mur2Ac(oyl-L-Ala-gamma-D-Glu-L-Lys-D-Ala-D-Ala)-di-trans,octa-cis-undecaprenyl diphosphate + UDP-N-acetyl-alpha-D-glucosamine = beta-D-GlcNAc-(1->4)-Mur2Ac(oyl-L-Ala-gamma-D-Glu-L-Lys-D-Ala-D-Ala)-di-trans,octa-cis-undecaprenyl diphosphate + UDP + H(+)
- MurI, Glutamate racemase (COG0796; EC 5.1.1.3): ECs_4898 (NP_312925.2, 285 aa)
  L-glutamate = D-glutamate
- DdlA, D-alanine-D-alanine ligase (COG1181; EC 6.3.2.4): ECs_0096 (NP_308123.1, 306 aa), ECs_0431 (NP_308458.1, 364 aa)
  2 D-alanine + ATP = D-alanyl-D-alanine + ADP + phosphate + H(+)
- Alr, Alanine racemase (COG0787; EC 5.1.1.1): ECs_1685 (NP_309712.2, 356 aa), ECs_5035 (NP_313062.1, 359 aa)
  L-alanine = D-alanine
